One subsystem of AGORA2 Alistipes timonensis ERR2221390, a genome-scale metabolic model of Alistipes timonensis ERR2221390, version 2.01: 3 reactions and 3 genes.

- Acetyl-CoA + ATP + Bicarbonate => ADP + H+ + Malonyl-CoA + phosphate in the cytosol. Acetyl Coenzyme A Carboxylase (EC 6.4.1.2), no gene assigned.
- acyl carrier protein + Malonyl-CoA <=> CoA + Malonyl-[acyl-carrier protein] in the cytosol. Malonyl Coenzyme A-Acp Transacylase (EC 2.3.1.85), encoded by ERR2221390.contigs.RAST.CDS.3393.
- acyl carrier protein + Acetyl-CoA <=> Acetyl-ACP + CoA in the cytosol. Acetyl Coenzyme A Acp Transacylase (EC 2.3.1.38), encoded by ERR2221390.contigs.RAST.CDS.1384 and ERR2221390.contigs.RAST.CDS.101.

Subsystem: Fatty acid oxidation